Gut microbiome atlas model msp_0363: Pyrimidine metabolism
Organism: Bacteroides cutis (metagenomic species pangenome msp_0363)
48 reactions.
The model file names no subsystems; reactions are grouped by the subsystem or pathway that their identifiers have in BiGG, VMH, KEGG or MetaCyc, so a group may be only a fragment of its pathway.

reaction | equation | compartment | EC | gene rule | PMID
UDPglucose pyrophosphohydrolase | H2O + UDP-glucose -> Glucose-1-phosphate + UMP | cytosol | 3.6.1.8, 3.6.1.9, 3.6.1.45 | - | -
ATP:nucleoside-phosphate phosphotransferase | ATP + UMP <-> ADP + UDP | cytosol | 2.7.4.4, 2.7.4.14, 2.7.4.22, 2.7.4.- | - | -
Uridine 5'-monophosphate phosphohydrolase | H2O + UMP -> Phosphate + H+ + Uridine | cytosol | 3.1.3.5, 3.1.3.5 | - | -
ATP:uridine 5'-phosphotransferase | ATP + Uridine -> ADP + UMP | cytosol | 2.7.1.48 | - | -
Orotidine-5'-phosphate carboxy-lyase | H+ + Orotidylic acid <-> CO2 + UMP | cytosol | 4.1.1.23 | - | -
UTP:uridine 5'-phosphotransferase | UTP + Uridine -> UDP + UMP | cytosol | 2.7.1.48 | - | -
GTP:uridine 5'-phosphotransferase | GTP + Uridine -> GDP + UMP | cytosol | 2.7.1.48 | - | -
ITP:uridine 5'-phosphotransferase | ITP + Uridine -> IDP + UMP | cytosol | 2.7.1.48 | - | -
Uridine:orthophosphate ribosyltransferase | Phosphate + H+ + Uridine <-> Uracil + Ribose 1-phosphate | cytosol | 2.4.2.2, 2.4.2.3 | - | -
UMP:pyrophosphate phosphoribosyltransferase | Uracil + PRPP -> PPi + UMP | cytosol | 2.4.2.9 | - | -
deoxyuridine:orthophosphate 2-deoxy-D-ribosyltransferase | Phosphate + H+ + Deoxyuridine <-> Uracil + deoxyribose-1-phosphate | cytosol | 2.4.2.1, 2.4.2.4, 2.4.2.23, 2.4.2.2 | - | -
dGTP:uridine 5'-phosphotransferase | dGTP + Uridine -> UMP + dGDP | cytosol | 2.7.1.48 | - | -
dUTP:uridine 5'-phosphotransferase | Uridine + dUTP -> UMP + dUDP | cytosol | 2.7.1.48 | - | -
ATP:dTMP phosphotransferase | ATP + dUMP <-> ADP + dUDP | cytosol | 2.7.4.4, 2.7.4.9 | - | -
Cytidine-5'-monophosphate phosphoribo(deoxyribo)hydrolase | H2O + CMP <-> ribose-5-phosphate + Cytosine | cytosol | 3.2.2.10 | - | -
Cytidine-5'-monophosphate phosphohydrolase | H2O + CMP -> Phosphate + H+ + Cytidine | cytosol | 3.1.3.5, 3.1.3.5 | - | -
ATP:cytidine 5'-phosphotransferase | ATP + Cytidine -> ADP + CMP | cytosol | 2.7.1.48 | - | -
UTP:cytidine 5'-phosphotransferase | UTP + Cytidine -> UDP + CMP | cytosol | 2.7.1.48 | - | -
GTP:cytidine 5'-phosphotransferase | GTP + Cytidine -> GDP + CMP | cytosol | 2.7.1.48 | - | -
ITP:cytidine 5'-phosphotransferase | ITP + Cytidine -> CMP + IDP | cytosol | 2.7.1.48 | - | -
Cytidine aminohydrolase | H2O + H+ + Cytidine -> NH3 + Uridine | cytosol | 3.5.4.5 | - | -
dGTP:cytidine 5'-phosphotransferase | dGTP + Cytidine -> CMP + dGDP | cytosol | 2.7.1.48 | - | -
dUTP:cytidine 5'-phosphotransferase | dUTP + Cytidine -> CMP + dUDP | cytosol | 2.7.1.48 | - | -
ATP:CMP phosphotransferase | ATP + CMP <-> ADP + CDP | cytosol | 2.7.4.14 | - | -
UTP:ammonia ligase(ADP-forming) | ATP + NH3 + UTP <-> ADP + Phosphate + CTP + 2 H+ | cytosol | 6.3.4.2 | - | -
CTP pyrophosphohydrolase | H2O + CTP -> PPi + CMP | cytosol | 3.6.1.8 | - | -
UTP:ammonia ligase(ADP-forming) | H2O + ATP + L-Glutamine + UTP -> ADP + Phosphate + L-Glutamate + CTP + 2 H+ | cytosol | 6.3.4.2 | - | -
Carbon-dioxide:L-glutamine amido-ligase (ADP-forming, | H2O + 2 ATP + L-Glutamine + H2CO3 -> 2 ADP + Phosphate + L-Glutamate + H+ + Carbamoylphosphate | cytosol | 6.3.5.5 | - | -
Carbamoyl-phosphate:L-aspartate carbamoyltransferase | L-Aspartate + Carbamoylphosphate -> Phosphate + 2 H+ + N-Carbamoyl-L-aspartate | cytosol | 2.1.3.2 | - | -
(S)-Dihydroorotate amidohydrolase | H2O + S-Dihydroorotate <-> H+ + N-Carbamoyl-L-aspartate | cytosol | 3.5.2.3 | - | -
Uridine triphosphate pyrophosphohydrolase | H2O + UTP -> PPi + UMP | cytosol | 3.6.1.8, 3.6.1.19 | - | -
N-Carbamoyl-beta-alanine amidohydrolase | H2O + 2 H+ + 3-Ureidopropanoate -> CO2 + NH3 + beta-Alanine | cytosol | 3.5.1.6 | - | -
ATP:dTMP phosphotransferase | ATP + dTMP <-> ADP + dTDP | cytosol | 2.7.4.12, 2.7.4.9 | - | -
Deoxycytidine aminohydrolase | H2O + H+ + Deoxycytidine -> NH3 + Deoxyuridine | cytosol | 3.5.4.14, 3.5.4.5 | - | -
ATP:deoxyuridine 5'-phosphotransferase | ATP + Deoxyuridine -> ADP + dUMP | cytosol | 2.7.1.21 | - | -
5'-nucleotidase (dUMP) | H2O + dUMP -> Phosphate + H+ + Deoxyuridine | cytosol | 3.1.3.5, 3.1.3.5 | - | -
2',3'-Cyclic UMP 3'-nucleotidohydrolase | H2O + 2',3'-Cyclic UMP -> 3'-UMP | cytosol | 3.1.4.16 | - | -
Uridine 3'-monophosphate phosphohydrolase | H2O + 3'-UMP -> Phosphate + H+ + Uridine | cytosol | 3.1.3.6 | - | -
2',3'-Cyclic CMP 3'-nucleotidohydrolase | H2O + 2',3'-Cyclic CMP -> 3'-CMP | cytosol | 3.1.4.16 | - | -
Cytidine 3'-phosphate phosphohydrolase | H2O + 3'-CMP -> Phosphate + H+ + Cytidine | cytosol | 3.1.3.6 | - | -
3-Ureidoisobutyrate amidohydrolase | H2O + 2 H+ + 3-Ureidoisobutyrate -> CO2 + NH3 + 3-Aminoisobutanoate | cytosol | 3.5.1.6 | - | -
Ribonucleotide reductase: UTP | UTP + trdrd -> H2O + dUTP + trdox | cytosol | 1.17.4.2 | - | -
dUTP nucleotidohydrolase | H2O + dUTP -> PPi + dUMP | cytosol | 3.6.1.19, 3.6.1.23 | - | -
TRDR | NADP + trdrd -> NADPH + H+ + trdox | cytosol | 1.6.4.5, 1.8.1.9 | - | -
2'-Deoxyuridine 5'-diphosphate:oxidized-thioredoxin | UDP + trdrd -> H2O + dUDP + trdox | cytosol | 1.17.4.1 | - | -
(S)-Dihydroorotate:oxygen oxidoreductase | O2 + S-Dihydroorotate -> H2O2 + Orotate | cytosol | 1.3.3.1, 1.3.99.11 | - | -
(S)-Dihydroorotate:(acceptor) oxidoreductase | NADH + H+ + Orotate -> NAD + S-Dihydroorotate | cytosol | 1.3.1.14, 1.3.99.11, 1.3.3.2 | - | -
Orotidine-5'-phosphate:pyrophosphate phosphoribosyltransferase | PRPP + Orotate -> PPi + Orotidylic acid | cytosol | 2.4.2.10 | - | -